# Cellular respiration > oxidative phosphorylation > alternative NAD(P)H dehydrogenase activities > type-II NAD(P)H dehydrogenase activities

Organism: Physcomitrium patens
Source: MapMan bin assignment (MapMan store resource 542)

Cellular respiration > oxidative phosphorylation > alternative NAD(P)H dehydrogenase activities > type-II NAD(P)H dehydrogenase activities > NAD(P)H dehydrogenase (NDA) (2):
- pp3c10_11280v3.1
- pp3c1_33500v3.1

Cellular respiration > oxidative phosphorylation > alternative NAD(P)H dehydrogenase activities > type-II NAD(P)H dehydrogenase activities > NAD(P)H dehydrogenase (NDB) (3):
- pp3c14_12290v3.1
- pp3c17_19710v3.1
- pp3c23_3430v3.1

Cellular respiration > oxidative phosphorylation > alternative NAD(P)H dehydrogenase activities > type-II NAD(P)H dehydrogenase activities > NAD(P)H dehydrogenase (NDC) (1):
- pp3c24_18540v3.1

Identifier: 2.4.2.1
Parent bin: Cellular respiration > oxidative phosphorylation > alternative NAD(P)H dehydrogenase activities
Child terms with annotated genes: Cellular respiration > oxidative phosphorylation > alternative NAD(P)H dehydrogenase activities > type-II NAD(P)H dehydrogenase activities > NAD(P)H dehydrogenase (NDA) (2); Cellular respiration > oxidative phosphorylation > alternative NAD(P)H dehydrogenase activities > type-II NAD(P)H dehydrogenase activities > NAD(P)H dehydrogenase (NDB) (3); Cellular respiration > oxidative phosphorylation > alternative NAD(P)H dehydrogenase activities > type-II NAD(P)H dehydrogenase activities > NAD(P)H dehydrogenase (NDC) (1)
